UDP-alpha-D-glucuronate biosynthesis in Streptomyces swartbergensis

Class: Nucleotide-sugar biosynthesis. Proteins placed by automatic annotation (unreviewed entries).

Sub-pathway: UDP-alpha-D-glucuronate from UDP-alpha-D-glucose
Step 1 of 1: UDP-glucose 6-dehydrogenase (EC 1.1.1.22). Genes: CA983_25405 (A0A243RZ26)
  UDP-alpha-D-glucose + 2 NAD(+) + H2O = UDP-alpha-D-glucuronate + 2 NADH + 3 H(+) [RHEA:23596]
